One subsystem of EMBL GEMs Moraxella ovis 199 55, a genome-scale metabolic model of Moraxella ovis 199 55: 5 reactions and 7 genes.
The model file names no subsystems; reactions are grouped by the subsystem or pathway that their identifiers have in BiGG, VMH, KEGG or MetaCyc, so a group may be only a fragment of its pathway.

1. Isocitrate lyase, EC 4.1.3.1
   Isocitrate => Glyoxylate + Succinate  (cytosol)
   Genes: WP_063513479.1

2. Malate synthase, EC 2.3.3.9
   Acetyl-CoA + Glyoxylate + H2O => CoA + H+ + L-Malate  (cytosol)
   Genes: WP_063513480.1

3. Malic enzyme (NADP), EC 1.1.1.40
   L-Malate + NADP+ => CO2 + NADPH + Pyruvate  (cytosol)
   Genes: WP_063514431.1

4. Inorganic diphosphatase, EC 3.6.1.1
   H2O + Diphosphate => H+ + 2 Phosphate  (cytosol)
   Genes: WP_046696791.1 or WP_063513482.1 or WP_063514808.1

5. Phosphoenolpyruvate carboxykinase, EC 4.1.1.49
   ATP + Oxaloacetate => ADP + CO2 + Phosphoenolpyruvate  (cytosol)
   Genes: WP_063513890.1

Genes: WP_063513479.1, WP_063513480.1, WP_063514431.1, WP_046696791.1, WP_063513482.1, WP_063514808.1, WP_063513890.1

Subsystem: Anaplerotic Reactions